Pathway: Novobiocin biosynthesis - Caproicibacterium amylolyticum
KEGG pathway caml00401
Organism: Caproicibacterium amylolyticum (Prokaryotes > Bacteria > Clostridia > Caproicibacterium)
Projected from a reference pathway through KEGG orthologs, so not all of it need apply to this organism.
Class: Metabolism > Biosynthesis of other secondary metabolites

Reactions
- L-Tyrosine <=> 3-(4-Hydroxyphenyl)pyruvate. L-Tyrosine + 2-Oxoglutarate <=> 3-(4-Hydroxyphenyl)pyruvate + L-Glutamate (R00734, EC 2.6.1.9). Catalysed by histidinol-phosphate aminotransferase: H6X83_02395, H6X83_06930.
- Prephenate => 3-(4-Hydroxyphenyl)pyruvate. Prephenate + NAD+ <=> 3-(4-Hydroxyphenyl)pyruvate + CO2 + NADH + H+ (R01728, EC 1.3.1.12). Catalysed by prephenate dehydrogenase: H6X83_01170.
